# Vitamin B6 metabolism - Sphingomonas radiodurans
KEGG pathway srad00750
Organism: Sphingomonas radiodurans (Prokaryotes > Bacteria > Alphaproteobacteria > Sphingomonas)
Derived from the reference map by orthology, which does not show that the pathway is active here.
Class: Metabolism > Metabolism of cofactors and vitamins

## Pyridoxal phosphate biosynthesis, erythrose-4P => pyridoxal-P (module M00124, partly present)
(1) D-Erythrose 4-phosphate <=> 4-Phospho-D-erythronate. Reaction R01825. No gene is listed for this step.
(2) 4-Phospho-D-erythronate <=> 2-Oxo-3-hydroxy-4-phosphobutanoate. Reaction R04210. No gene is listed for this step.
(3) 2-Oxo-3-hydroxy-4-phosphobutanoate <=> O-Phospho-4-hydroxy-L-threonine. O-Phospho-4-hydroxy-L-threonine + 2-Oxoglutarate <=> 2-Oxo-3-hydroxy-4-phosphobutanoate + L-Glutamate (R05085, EC 2.6.1.52). Catalysed by phosphoserine aminotransferase: LLW23_05295.
(4) O-Phospho-4-hydroxy-L-threonine => 2-Amino-3-oxo-4-phosphonooxybutyrate. O-Phospho-4-hydroxy-L-threonine + NAD+ <=> 2-Amino-3-oxo-4-phosphonooxybutyrate + NADH + H+ (R05681, EC 1.1.1.262). Catalysed by 4-hydroxythreonine-4-phosphate dehydrogenase: pdxA (LLW23_17495).
(5) 2-Amino-3-oxo-4-phosphonooxybutyrate => 3-Amino-2-oxopropyl phosphate. 2-Amino-3-oxo-4-phosphonooxybutyrate <=> 3-Amino-2-oxopropyl phosphate + CO2 (R07406, EC 1.1.1.262). Catalysed by 4-hydroxythreonine-4-phosphate dehydrogenase: pdxA.
(6) 3-Amino-2-oxopropyl phosphate => Pyridoxine phosphate. 3-Amino-2-oxopropyl phosphate + 1-Deoxy-D-xylulose 5-phosphate <=> Pyridoxine phosphate + Orthophosphate + 2 H2O (R05838, EC 2.6.99.2). Catalysed by pyridoxine 5-phosphate synthase: LLW23_07450.
(7) Pyridoxine phosphate => Pyridoxal phosphate. Pyridoxine phosphate + Oxygen <=> Hydrogen peroxide + Pyridoxal phosphate (R00278, EC 1.4.3.5). Catalysed by pyridoxamine 5'-phosphate oxidase: pdxH (LLW23_12935).

## Further reactions
  O-Phospho-4-hydroxy-L-threonine => 4-Hydroxy-L-threonine. O-Phospho-4-hydroxy-L-threonine + H2O <=> 4-Hydroxy-L-threonine + Orthophosphate (R05086, EC 4.2.3.1). Catalysed by threonine synthase: thrC (LLW23_09740).
  Pyridoxine <=> Pyridoxal. Pyridoxine + Oxygen <=> Pyridoxal + Hydrogen peroxide (R01711, EC 1.4.3.5). Catalysed by pyridoxamine 5'-phosphate oxidase: pdxH.
  Pyridoxamine phosphate => Pyridoxal phosphate. Pyridoxamine phosphate + H2O + Oxygen <=> Pyridoxal phosphate + Ammonia + Hydrogen peroxide (R00277, EC 1.4.3.5). Catalysed by pyridoxamine 5'-phosphate oxidase: pdxH.
  Pyridoxamine <=> Pyridoxal. Pyridoxamine + H2O + Oxygen <=> Pyridoxal + Ammonia + Hydrogen peroxide (R01710, EC 1.4.3.5). Catalysed by pyridoxamine 5'-phosphate oxidase: pdxH.
